Organism: Mucilaginibacter auburnensis. Proteins placed by automatic annotation (unreviewed entries).

Member: glucuronate isomerase (EC 5.3.1.12). Genes: uxaC (CLV57_1533, A0A2H9VUL1)
  D-glucuronate = D-fructuronate [RHEA:13049]
  aldehydo-D-galacturonate = keto-D-tagaturonate [RHEA:27702]
Member: mannonate dehydratase (EC 4.2.1.8). Genes: uxuA (CLV57_3193, A0A2H9VNW3)
  D-mannonate = 2-dehydro-3-deoxy-D-gluconate + H2O [RHEA:20097]

Pathway: pentose and glucuronate interconversion (carbohydrate metabolism) in Mucilaginibacter auburnensis.
